AMP biosynthesis via salvage pathway in Mediterraneibacter gnavus CC55_001C

Class: Purine metabolism. Proteins placed by automatic annotation (unreviewed entries).

Sub-pathway: AMP from ADP
Step 1 of 1: adenylate kinase (EC 2.7.4.3). Genes: adk (HMPREF1201_01390, A0A829NG58)
  AMP + ATP = 2 ADP [RHEA:12973]
